Carbohydrate metabolism > nucleotide sugar biosynthesis > GDP-D-mannose biosynthesis
Zostera marina, MapMan bin assignment (PLAZA 5.0)

Identifier: 3.13.1
Parent bin: Carbohydrate metabolism > nucleotide sugar biosynthesis
Child terms with annotated genes: Carbohydrate metabolism > nucleotide sugar biosynthesis > GDP-D-mannose biosynthesis > GDP-D-mannose pyrophosphorylase (VTC1) (2); Carbohydrate metabolism > nucleotide sugar biosynthesis > GDP-D-mannose biosynthesis > GDP-D-mannose pyrophosphorylase activator (KONJAC) (1); Carbohydrate metabolism > nucleotide sugar biosynthesis > GDP-D-mannose biosynthesis > GDP-D-mannose pyrophosphohydrolase (NUDT9) (1)

Carbohydrate metabolism > nucleotide sugar biosynthesis > GDP-D-mannose biosynthesis > GDP-D-mannose pyrophosphorylase (VTC1) (2):
Zosma02g22370, Zosma02g20670

Carbohydrate metabolism > nucleotide sugar biosynthesis > GDP-D-mannose biosynthesis > GDP-D-mannose pyrophosphorylase activator (KONJAC) (1):
Zosma05g10600

Carbohydrate metabolism > nucleotide sugar biosynthesis > GDP-D-mannose biosynthesis > GDP-D-mannose pyrophosphohydrolase (NUDT9) (1):
- Zosma04g14970
